CDP-diacylglycerol biosynthesis in Chryseobacterium piperi

Class: Phospholipid metabolism. Proteins placed by automatic annotation (unreviewed entries).

Sub-pathway: CDP-diacylglycerol from sn-glycerol 3-phosphate
Step 3 of 3: phosphatidate cytidylyltransferase (EC 2.7.7.41). Genes: IQ37_00670 (A0A086BN13)
  a 1,2-diacyl-sn-glycero-3-phosphate + CTP + H(+) = a CDP-1,2-diacyl-sn-glycerol + diphosphate [RHEA:16229]
